N-acetylneuraminate metabolism in Rhinoptilus africanus

Class: Amino-sugar metabolism. Proteins placed by automatic annotation (unreviewed entries).

Member: N-acylneuraminate cytidylyltransferase (EC 2.7.7.43). Genes: Cmas (RHIAFR_R02677, A0A7L1IX80)
  an N-acylneuraminate + CTP = a CMP-N-acyl-beta-neuraminate + diphosphate [RHEA:11344]
